Photosynthesis > calvin cycle > ribulose-1,5-bisphosphat carboxylase/oxygenase (RuBisCo) activity > RuBisCo assembly > CPN60 chaperonin heterodimer > subunit alpha
Lactuca sativa, MapMan bin assignment (PLAZA 5.0)

Identifier: 1.2.1.2.1.1
Parent bin: Photosynthesis > calvin cycle > ribulose-1,5-bisphosphat carboxylase/oxygenase (RuBisCo) activity > RuBisCo assembly > CPN60 chaperonin heterodimer

Genes assigned to this bin (4):
Lsat_1_v5_gn_1_63701, Lsat_1_v5_gn_2_63681, Lsat_1_v5_gn_2_99661, Lsat_1_v5_gn_2_99701
